Organism: Brachypodium distachyon
Source: MapMan bin assignment (PLAZA 5.0)

Genes assigned to this bin (5):
- LOC100825323 (probable sucrose-phosphate synthase 4)
- LOC100828234 (probable sucrose-phosphate synthase 5)
- LOC100831622 (probable sucrose-phosphate synthase 3)
- LOC100843974 (probable sucrose-phosphate synthase 2)
- LOC100844859 (sucrose-phosphate synthase)

MapMan bin: Carbohydrate metabolism > sucrose metabolism > biosynthesis > sucrose-phosphate synthase
Identifier: 3.1.2.7
Parent bin: Carbohydrate metabolism > sucrose metabolism > biosynthesis
